MapMan bin: Lipid metabolism > phytosterol biosynthesis > plant sterol pathway
Species: Triticum dicoccoides
Database: MapMan bin assignment (PLAZA 5.0)
Identifier: 5.5.1
Parent bin: Lipid metabolism > phytosterol biosynthesis
Child terms with annotated genes: Lipid metabolism > phytosterol biosynthesis > plant sterol pathway > sterol C-24 methyltransferase (5); Lipid metabolism > phytosterol biosynthesis > plant sterol pathway > obtusifoliol 14-alpha demethylase (26); Lipid metabolism > phytosterol biosynthesis > plant sterol pathway > sterol delta14 reductase (2); Lipid metabolism > phytosterol biosynthesis > plant sterol pathway > sterol delta8-delta7 isomerase (6); Lipid metabolism > phytosterol biosynthesis > plant sterol pathway > delta7-sterol C-5 desaturase (2); Lipid metabolism > phytosterol biosynthesis > plant sterol pathway > sterol delta7 reductase (2); Lipid metabolism > phytosterol biosynthesis > plant sterol pathway > sterol delta24 reductase (2); Lipid metabolism > phytosterol biosynthesis > plant sterol pathway > cyclopropylsterol isomerase (CPI) (4); Lipid metabolism > phytosterol biosynthesis > plant sterol pathway > sterol C-22 desaturase (7)

Lipid metabolism > phytosterol biosynthesis > plant sterol pathway > sterol C-24 methyltransferase (5):
- LOC119274583 (24-methylenesterol C-methyltransferase 2-like)
- LOC119304033 (24-methylenesterol C-methyltransferase 2)
- LOC119338335 (24-methylenesterol C-methyltransferase 2-like)
- TRIDC4BG057230
- TRIDC5AG072740

Lipid metabolism > phytosterol biosynthesis > plant sterol pathway > obtusifoliol 14-alpha demethylase (26):
LOC119288375, LOC119294231, LOC119296732, LOC119297269, LOC119298739, LOC119306981, LOC119306983, LOC119307202, LOC119333619, LOC119352065, LOC119361868, TRIDC1BG004940, TRIDC2AG000820, TRIDC2AG025920, TRIDC2BG030410, TRIDC3AG000530, TRIDC3BG003270, TRIDC3BG060790, TRIDC4AG030720, TRIDC4BG019180, TRIDC5AG000720, TRIDC5AG000730, TRIDC5AG000820, TRIDC5AG078870, TRIDC5BG000810,
TRIDC7BG041660

Lipid metabolism > phytosterol biosynthesis > plant sterol pathway > sterol delta14 reductase (2):
- TRIDC1BG070130
- TRIDC1AG061190

Lipid metabolism > phytosterol biosynthesis > plant sterol pathway > sterol delta8-delta7 isomerase (6):
- LOC119267007 (probable 3-beta-hydroxysteroid-Delta(8),Delta(7)-isomerase)
- LOC119274819 (probable 3-beta-hydroxysteroid-Delta(8),Delta(7)-isomerase)
- LOC119307201 (probable 3-beta-hydroxysteroid-Delta(8),Delta(7)-isomerase)
- TRIDC4AG061850
- TRIDC5AG000900
- TRIDC7AG008130

Lipid metabolism > phytosterol biosynthesis > plant sterol pathway > delta7-sterol C-5 desaturase (2):
- LOC119266756 (delta(7)-sterol-C5(6)-desaturase-like)
- LOC119274521 (delta(7)-sterol-C5(6)-desaturase-like)

Lipid metabolism > phytosterol biosynthesis > plant sterol pathway > sterol delta7 reductase (2):
LOC119278614, LOC119270461

Lipid metabolism > phytosterol biosynthesis > plant sterol pathway > sterol delta24 reductase (2):
- LOC119337318 (delta(24)-sterol reductase-like)
- LOC119330116 (delta(24)-sterol reductase-like)

Lipid metabolism > phytosterol biosynthesis > plant sterol pathway > cyclopropylsterol isomerase (CPI) (4):
- LOC119286681 (cycloeucalenol cycloisomerase-like)
- LOC119295069 (cycloeucalenol cycloisomerase-like)
- LOC119318216 (cycloeucalenol cycloisomerase-like)
- LOC119324494 (cycloeucalenol cycloisomerase-like)

Lipid metabolism > phytosterol biosynthesis > plant sterol pathway > sterol C-22 desaturase (7):
- LOC119292328 (cytochrome P450 710A1-like)
- LOC119298617 (cytochrome P450 710A1-like)
- LOC119304413 (cytochrome P450 710A11-like)
- LOC119338528 (cytochrome P450 710A1-like)
- LOC119338529 (cytochrome P450 710A1-like)
- TRIDC3AG018310
- TRIDC3BG023960
